UMP biosynthesis via salvage pathway in Cellulomonas soli

Class: Pyrimidine metabolism. Proteins placed by automatic annotation (unreviewed entries).

Sub-pathway: UMP from uracil
Step 1 of 1: uracil phosphoribosyltransferase (EC 2.4.2.9). Genes: upp (CSO01_22280, A0A512PEB2)
  UMP + diphosphate = 5-phospho-alpha-D-ribose 1-diphosphate + uracil [RHEA:13017]
